Pathway: Biotin metabolism - Azospirillum ramasamyi
KEGG pathway azm00780
Organism: Azospirillum ramasamyi (Prokaryotes > Bacteria > Alphaproteobacteria > Azospirillum)
The steps and any description are KEGG's general ones. This genome's genes are matched to them by orthology.
Class: Metabolism > Metabolism of cofactors and vitamins

Biotin (vitamin H or vitamin B7) is the essential cofactor of biotin-dependent carboxylases, such as pyruvate carboxylase and acetyl-CoA carboxylase. Mammals cannot synthesize biotin, while in bacteria, fungi, and plants it is synthesized from pimelate thioester through different pathways. In E. coli and many organisms, pimelate thioester is derived from malonyl-ACP. The pathway starts with the methylation to malonyl-ACP methyl ester, followed by the fatty acid chain elongation cycle to form pimeloyl-ACP methyl ester, which is then demethylated to form pimeloyl-ACP. Pimeloyl-ACP is converted to biotin through the final four steps in the biotin bicyclic ring assembly, which are conserved among biotin-producing organisms. In B. subtilis, biotin is derived from pimeloyl-ACP formed by oxidative cleavage of long-chain acyl-ACPs. Some bacteria synthesize biotin from pimeloyl-CoA derived from pimelate. Biotin is covalently attached to biotin-dependent carboxylase by biotin protein ligase, also known as holocarboxylase synthase in mammals, to form an active holocarboxylase. After degradation of the biotinylated carboxylase into biocytin, it is further degraded by biotinidase to release free biotin, which is recycled in holocarboxylase synthesis. Biotin is catabolized by beta-oxidation of the valeric acid side chain or oxidation of sulfur in the heterocyclic ring.

[Pimeloyl-ACP biosynthesis, BioC-BioH pathway, malonyl-ACP => pimeloyl-ACP (module M00572, partly present)]
1. Malonyl-[acyl-carrier protein] => Malonyl-[acp] methyl ester. Reaction R09543. No gene is listed for this step.
2. Malonyl-[acp] methyl ester => 3-Ketoglutaryl-[acp] methyl ester. Malonyl-[acp] methyl ester + Malonyl-[acyl-carrier protein] <=> 3-Ketoglutaryl-[acp] methyl ester + CO2 + Acyl-carrier protein (R10115, EC 2.3.1.179, 2.3.1.41). Catalysed by 3-oxoacyl-[acyl-carrier-protein] synthase I: DM194_19715; 3-oxoacyl-[acyl-carrier-protein] synthase II: fabF (DM194_06515).
3. 3-Ketoglutaryl-[acp] methyl ester => 3-Hydroxyglutaryl-[acp] methyl ester. 3-Ketoglutaryl-[acp] methyl ester + NADPH + H+ <=> 3-Hydroxyglutaryl-[acp] methyl ester + NADP+ (R10116, EC 1.1.1.100). Catalysed by 3-oxoacyl-[acyl-carrier protein] reductase: DM194_05300, DM194_06525, DM194_13660, DM194_17440, DM194_19700, DM194_20875, DM194_21390, DM194_22330, DM194_23575.
4. 3-Hydroxyglutaryl-[acp] methyl ester => Enoylglutaryl-[acp] methyl ester. 3-Hydroxyglutaryl-[acp] methyl ester <=> Enoylglutaryl-[acp] methyl ester + H2O (R10117, EC 4.2.1.59). Catalysed by 3-hydroxyacyl-[acyl-carrier-protein] dehydratase: fabZ (DM194_03985), DM194_19745.
5. Enoylglutaryl-[acp] methyl ester => Glutaryl-[acp] methyl ester. Enoylglutaryl-[acp] methyl ester + NADPH + H+ <=> Glutaryl-[acp] methyl ester + NADP+ (R10118, EC 1.3.1.10). Catalysed by enoyl-[acyl-carrier protein] reductase I: DM194_03120, DM194_08190.
6. Glutaryl-[acp] methyl ester => 3-Ketopimeloyl-[acp] methyl ester. Glutaryl-[acp] methyl ester + Malonyl-[acyl-carrier protein] <=> 3-Ketopimeloyl-[acp] methyl ester + CO2 + Acyl-carrier protein (R10119, EC 2.3.1.179, 2.3.1.41). Catalysed by 3-oxoacyl-[acyl-carrier-protein] synthase I: DM194_19715; 3-oxoacyl-[acyl-carrier-protein] synthase II: fabF.
7. 3-Ketopimeloyl-[acp] methyl ester => 3-Hydroxypimeloyl-[acp] methyl ester. 3-Ketopimeloyl-[acp] methyl ester + NADPH + H+ <=> 3-Hydroxypimeloyl-[acp] methyl ester + NADP+ (R10120, EC 1.1.1.100). Catalysed by 3-oxoacyl-[acyl-carrier protein] reductase: DM194_05300, DM194_06525, DM194_13660, DM194_17440, DM194_19700, DM194_20875, DM194_21390, DM194_22330, DM194_23575.
8. 3-Hydroxypimeloyl-[acp] methyl ester => Enoylpimeloyl-[acp] methyl ester. 3-Hydroxypimeloyl-[acp] methyl ester <=> Enoylpimeloyl-[acp] methyl ester + H2O (R10121, EC 4.2.1.59). Catalysed by 3-hydroxyacyl-[acyl-carrier-protein] dehydratase: fabZ, DM194_19745.
9. Enoylpimeloyl-[acp] methyl ester => Pimeloyl-[acyl-carrier protein] methyl ester. Enoylpimeloyl-[acp] methyl ester + NADPH + H+ <=> Pimeloyl-[acyl-carrier protein] methyl ester + NADP+ (R10122, EC 1.3.1.10). Catalysed by enoyl-[acyl-carrier protein] reductase I: DM194_03120, DM194_08190.
10. Pimeloyl-[acyl-carrier protein] methyl ester => Pimeloyl-[acyl-carrier protein]. Reaction R09725. No gene is listed for this step.

[Further reactions]
* Biotin => Biotinyl-5'-AMP. ATP + Biotin <=> Diphosphate + Biotinyl-5'-AMP (R01074, EC 6.3.4.15). Catalysed by BirA family transcriptional regulator, biotin operon repressor / biotin---[acetyl-CoA-carboxylase] ligase: DM194_07965.
* Biotinyl-5'-AMP => Holo-[carboxylase]. Biotinyl-5'-AMP + Apo-[carboxylase] <=> AMP + Holo-[carboxylase] (R05145, EC 6.3.4.15). Catalysed by BirA family transcriptional regulator, biotin operon repressor / biotin---[acetyl-CoA-carboxylase] ligase: DM194_07965.

[Compounds on the reference map, across all species]
L-Lysine; Urea; Biotin; 7,8-Diaminononanoate; Pimeloyl-CoA; 8-Amino-7-oxononanoate; Malonyl-[acyl-carrier protein]; Biotinyl-CoA; Dethiobiotin; Pimelate; Biocytin; Biotinyl-5'-AMP; Holo-[carboxylase]; Malonyl-[acp] methyl ester; Pimeloyl-[acyl-carrier protein]; Pimeloyl-[acyl-carrier protein] methyl ester; 3-Ketoglutaryl-[acp] methyl ester; 3-Hydroxyglutaryl-[acp] methyl ester; Enoylglutaryl-[acp] methyl ester; Glutaryl-[acp] methyl ester; 3-Ketopimeloyl-[acp] methyl ester; 3-Hydroxypimeloyl-[acp] methyl ester; Enoylpimeloyl-[acp] methyl ester; Bisnorbiotin; Tetranorbiotin; Biotin sulfoxide; Biotin sulfone; Long-chain acyl-[acyl-carrier protein]; 8-Amino-7-(carboxyamino)nonanoate

[Related pathways]
* Fatty acid biosynthesis; Lysine degradation
